Organism: Cucumis sativus L.
Source: MapMan bin assignment (PLAZA 5.0)

Genes assigned to this bin (1):
- CsaV3_7G000740

MapMan bin: Multi-process regulation > calcium-dependent signalling > SnRK2-interacting calcium sensor activities > SCS-clade calcium sensor
Identifier: 27.7.3.1
Parent bin: Multi-process regulation > calcium-dependent signalling > SnRK2-interacting calcium sensor activities
